Menaquinone biosynthesis in Litorivicinus lipolyticus

Class: Quinol/quinone metabolism. Proteins placed by automatic annotation (unreviewed entries).

Sub-pathway: menaquinol from 1,4-dihydroxy-2-naphthoate
Step 2 of 2: demethylmenaquinone methyltransferase (EC 2.1.1.163); 2-methoxy-6-polyprenyl-1,4-benzoquinol methylase (EC 2.1.1.201). Genes: ubiE (GH975_01545, A0A5Q2QBC2)
  a 2-demethylmenaquinol + S-adenosyl-L-methionine = a menaquinol + S-adenosyl-L-homocysteine + H(+) [RHEA:42640]
  a 2-methoxy-6-(all-trans-polyprenyl)benzene-1,4-diol + S-adenosyl-L-methionine = a 5-methoxy-2-methyl-3-(all-trans-polyprenyl)benzene-1,4-diol + S-adenosyl-L-homocysteine + H(+) [RHEA:28286]
